Organism: Sphingomonas sinipercae. Proteins placed by automatic annotation (unreviewed entries).

Member: thymidylate synthase (EC 2.1.1.45). Genes: thyA (G7078_09525, A0A6G7ZR31)
  dUMP + (6R)-5,10-methylene-5,6,7,8-tetrahydrofolate = 7,8-dihydrofolate + dTMP [RHEA:12104]

Pathway: dTTP biosynthesis (pyrimidine metabolism) in Sphingomonas sinipercae.
